RNA processing > organelle machinery > RNA homeostasis > plastidial mRNA stabilisation
Arabidopsis thaliana, MapMan bin assignment (MapMan store resource 532)

Identifier: 16.6.3.3
Parent bin: RNA processing > organelle machinery > RNA homeostasis
Child terms with annotated genes: RNA processing > organelle machinery > RNA homeostasis > plastidial mRNA stabilisation > ribonucleoprotein (CP29) (2); RNA processing > organelle machinery > RNA homeostasis > plastidial mRNA stabilisation > mRNA chaperone (RLSB/BSF) (1); RNA processing > organelle machinery > RNA homeostasis > plastidial mRNA stabilisation > stability factor (CRP1) (1); RNA processing > organelle machinery > RNA homeostasis > plastidial mRNA stabilisation > ribonucleoprotein (CP31) (2); RNA processing > organelle machinery > RNA homeostasis > plastidial mRNA stabilisation > ribonucleoprotein (CP33a) (1); RNA processing > organelle machinery > RNA homeostasis > plastidial mRNA stabilisation > ribonucleoprotein (CP33b) (1); RNA processing > organelle machinery > RNA homeostasis > plastidial mRNA stabilisation > stability factor (HCF107) (1); RNA processing > organelle machinery > RNA homeostasis > plastidial mRNA stabilisation > stability factor (HCF152) (1); RNA processing > organelle machinery > RNA homeostasis > plastidial mRNA stabilisation > stability factor (PPR10) (2); RNA processing > organelle machinery > RNA homeostasis > plastidial mRNA stabilisation > stability factor (PPR287) (1); RNA processing > organelle machinery > RNA homeostasis > plastidial mRNA stabilisation > stability factor (SVR7) (1)

RNA processing > organelle machinery > RNA homeostasis > plastidial mRNA stabilisation > ribonucleoprotein (CP29) (2):
- CP29 (chloroplast RNA-binding protein 29)
- AT2G37220 (RNA-binding (RRM/RBD/RNP motifs) family protein)

RNA processing > organelle machinery > RNA homeostasis > plastidial mRNA stabilisation > mRNA chaperone (RLSB/BSF) (1):
- PDE338 (Nucleic acid-binding proteins superfamily)

RNA processing > organelle machinery > RNA homeostasis > plastidial mRNA stabilisation > stability factor (CRP1) (1):
AT5G42310

RNA processing > organelle machinery > RNA homeostasis > plastidial mRNA stabilisation > ribonucleoprotein (CP31) (2):
- CP31B (chloroplast RNA-binding protein 31B)
- RBP31 (31-kDa RNA binding protein)

RNA processing > organelle machinery > RNA homeostasis > plastidial mRNA stabilisation > ribonucleoprotein (CP33a) (1):
- CP33 (chloroplast RNA-binding protein 33)

RNA processing > organelle machinery > RNA homeostasis > plastidial mRNA stabilisation > ribonucleoprotein (CP33b) (1):
AT2G35410

RNA processing > organelle machinery > RNA homeostasis > plastidial mRNA stabilisation > stability factor (HCF107) (1):
HCF107

RNA processing > organelle machinery > RNA homeostasis > plastidial mRNA stabilisation > stability factor (HCF152) (1):
HCF152

RNA processing > organelle machinery > RNA homeostasis > plastidial mRNA stabilisation > stability factor (PPR10) (2):
AT5G02860, AT2G18940

RNA processing > organelle machinery > RNA homeostasis > plastidial mRNA stabilisation > stability factor (PPR287) (1):
- AT3G59040 (Tetratricopeptide repeat (TPR)-like superfamily protein)

RNA processing > organelle machinery > RNA homeostasis > plastidial mRNA stabilisation > stability factor (SVR7) (1):
SVR7
